L-lysine biosynthesis via DAP pathway in Komagataella phaffii GS115

Class: Amino-acid biosynthesis. Proteins placed by automatic annotation (unreviewed entries).

Sub-pathway: (S)-tetrahydrodipicolinate from L-aspartate
Step 2 of 4: aspartate-semialdehyde dehydrogenase (EC 1.2.1.11). Genes: PAS_chr3_0471 (C4R4N4)
  L-aspartate 4-semialdehyde + phosphate + NADP(+) = 4-phospho-L-aspartate + NADPH + H(+) [RHEA:24284]
